MapMan bin: Coenzyme metabolism > prenylquinone biosynthesis > accessory protein activities > ABC1-type kinase (COQ8)
Species: Chara braunii
Database: MapMan bin assignment (PLAZA 5.0)
Identifier: 7.8.5.2
Parent bin: Coenzyme metabolism > prenylquinone biosynthesis > accessory protein activities

Genes assigned to this bin (1):
- CBR_g37217
